# Protein biosynthesis > ribosome biogenesis > small ribosomal subunit (SSU) > SSU proteome > component RPS9

Organism: Lupinus albus
Source: MapMan bin assignment (PLAZA 5.0)

Genes assigned to this bin (4):
Lalb_Chr07g0177951, Lalb_Chr07g0189981, Lalb_Chr12g0196811, Lalb_Chr13g0303311

Identifier: 17.1.3.1.10
Parent bin: Protein biosynthesis > ribosome biogenesis > small ribosomal subunit (SSU) > SSU proteome
